GPX4
Organism: Homo sapiens
Evidence: text mining, prediction, high-throughput screens or automatic expansion of pathway diagrams; not curated as such by hand
Identifier: P36969
Protein name: Phospholipid hydroperoxide glutathione peroxidase GPX4

Text-mined or predicted regulation:
- Transcription factors without a cited paper, each regulates transcription of GPX4: BATF, NFYB, TAF1 [ENCODE-proximal]; BCL11A, CEBPD, FOXP2, MAZ, MBD1, NFE2L2, PAX5, PBX3, RFX5, SMAD5, ZFX, ZHX1, ZHX2 [ReMap, DoRothEA confidence D]; CTCF, E2F4, ESR1, ETS1, FOS, HNF4A, MITF, STAT1, TFAP2C, VDR [PAZAR, DoRothEA confidence D]; E2F1 [RegNetwork, TRED, DoRothEA confidence D]; EGR1 [JASPAR, PAZAR, ReMap, DoRothEA confidence B]; KLF5 [JASPAR, ReMap, DoRothEA confidence C]